Fructose and mannose metabolism in Pongo abelii
Subsystem of 9601 (GEMsforTrophicLevels), a genome-scale metabolic model of Pongo abelii. It holds 23 reactions and 35 genes.

reaction | equation | compartment | EC | gene rule | PMID
HMR_0454 | ATP + glyceraldehyde → ADP + GAP + H+ | cytosol | 2.7.1.28 | - | 12125098
HMR_4315 | D-glucitol + NAD+ ⇌ fructose + H+ + NADH | cytosol | 1.1.1.14 | SORD | -
HMR_4310 | ATP + fructose → ADP + fructose-1-phosphate + H+ | cytosol | 2.7.1.3 | KHK | 2996495, 7833921
HMR_4318 | ATP + fructose → ADP + fructose-3-phosphate + H+ | cytosol | 2.7.1.- | FAM20B or FGGY or NOL9 or FN3KRP or FN3K | -
HMR_4319 | ATP + fructose → ADP + fructose-6-phosphate + H+ | cytosol | 2.7.1.1 | HK1 or HKDC1 or HK2 or HK3 | 16906315, 7061426, 7150652, 8717435
HMR_4297 | ATP + fructose-6-phosphate → ADP + fructose-2,6-bisphosphate + H+ | cytosol | 2.7.1.105 | PFKFB2 or PFKFB3 or PFKFB4 or PFKFB1 | 7506254, 7688733
HMR_4706 | fructose-2,6-bisphosphate + H2O → fructose-6-phosphate + Pi | cytosol | 3.1.3.46, 3.1.3.11 | PFKFB2 or PFKFB3 or TIGAR or DLX4 or PFKFB4 or PFKFB1 | 11245921, 12379646, 15170386, 15581487, 16316985, 2837207
HMR_4383 | fructose-6-phosphate ⇌ mannose-6-phosphate | cytosol | 5.3.1.8 | MPI | 10571009, 12231825, 15033941, 2085314, 7702210, 8381960
HMR_4385 | mannose-6-phosphate → mannose-1-phosphate | cytosol | 5.4.2.8 | PMM2 or LOC100457679 or POLR3H or ENSPPYG00000011874 | 10593562, 12889654, 15361947
HMR_4320 | ATP + mannose-1-phosphate → ADP + D-mannose-1,6-bisphosphate + H+ | cytosol | 2.7.1.- | FAM20B or FGGY or NOL9 or FN3KRP or FN3K | 10085245
HMR_4386 | GDP + H+ + mannose-1-phosphate → GDP-mannose + Pi | cytosol | 2.7.7.22, 2.7.7.13 | GMPPA or GMPPB or RNF123 or AMIGO3 | 13876695
HMR_4399 | GDP-mannose → GDP-4-dehydro-6-deoxy-D-mannose + H2O | cytosol | 4.2.1.47 | GMDS | 9893952
HMR_4400 | GDP-4-dehydro-6-deoxy-D-mannose + H+ + NADH → GDP-L-fucose + NAD+ | cytosol | 1.1.1.271 | GFUS | 10410995, 2428310, 9603974
HMR_4401 | GDP-L-fucose + PPi ⇌ GTP + H+ + L-fucose-1-phosphate | cytosol | 2.7.7.30 | ENSPPYG00000001237 | 5646162, 6251080
HMR_4402 | 6-deoxy-L-galactose + ATP ⇌ ADP + H+ + L-fucose-1-phosphate | cytosol | 2.7.1.52 | FCSK | 12056818, 12413479
HMR_8768 | GDP-4-dehydro-6-deoxy-D-mannose + H+ + NADPH → GDP-L-fucose + NADP+ | cytosol | 1.1.1.271 | GFUS | -
HMR_4387 | GTP + H+ + mannose-1-phosphate → GDP-mannose + PPi | cytosol | 2.7.7.13 | GMPPA or GMPPB or AMIGO3 | 10025667, 8549746, 9451026
HMR_4316 | D-glucitol + NADP+ ⇌ glucose + H+ + NADPH | cytosol | 1.1.1.21 | AKR1B1 or AKR1B10 | -
Aldehyde Reductase | D-glucitol + NAD+ ⇌ glucose + H+ + NADH | cytosol | 1.1.1.21 | - | 9537432
HMR_4317 | ATP + D-glucitol → ADP + H+ + sorbitol-3-phosphate | cytosol | 2.7.1.- | FAM20B or FGGY or NOL9 or FN3KRP or FN3K | 2211634
HMR_4356 | DHAP + glyceraldehyde → fructose-1-phosphate | cytosol | 4.1.2.13 | ALDOA or ALDOC or ALDOB | 5114731, 5655259, 6054986
HMR_4403 | 6-deoxy-L-galactose → L-fuculose | cytosol | 5.3.1.25 | - | 457669, 5050937
HMR_4490 | ATP + mannose → ADP + H+ + mannose-6-phosphate | cytosol | 2.7.1.1 | HK1 or HKDC1 or HK2 or HK3 | 16906315, 7061426, 7150652, 8717435